Pathway: Carbapenem biosynthesis - Bacillus zhangzhouensis
KEGG pathway bzh00332
Organism: Bacillus zhangzhouensis (Prokaryotes > Bacteria > Bacilli > Bacillus)
Projected from a reference pathway through KEGG orthologs, so not all of it need apply to this organism.
Only part of this genome's gene assignments is listed here.
Class: Metabolism > Biosynthesis of other secondary metabolites

Reactions
- L-Glutamate => L-Glutamyl 5-phosphate. ATP + L-Glutamate <=> ADP + L-Glutamyl 5-phosphate (R00239, EC 2.7.2.11). Catalysed by glutamate 5-kinase: proB (NF868_05595).
- L-Glutamyl 5-phosphate => L-Glutamate 5-semialdehyde. L-Glutamate 5-semialdehyde + Orthophosphate + NADP+ <=> L-Glutamyl 5-phosphate + NADPH + H+ (R03313, EC 1.2.1.41). Catalysed by glutamate-5-semialdehyde dehydrogenase: NF868_05600.
